MapMan bin: Vesicle trafficking > retrograde trafficking > Retromer-mediated protein recycling > SNX regulatory complex > component SNX2
Species: Solanum lycopersicum
Database: MapMan bin assignment (MapMan store resource 539)
Identifier: 22.2.4.2.2
Parent bin: Vesicle trafficking > retrograde trafficking > Retromer-mediated protein recycling > SNX regulatory complex

Genes assigned to this bin (2):
- LOC101262726 (sorting nexin 2A)
- Solyc09g031600
